Organism: Heterocephalus glaber
Source: Rat Genome Database Pathway Ontology annotations
Evidence codes: ISO sequence orthology

Genes annotated directly: ISO from SMPDB (19):
Alox12, Alox12b, Alox5, Cyp2e1, Cyp2u1, Ephx2, Ggt1, Gpx1, Jmjd7, LOC101711672, Lta4h, Ltc4s, Prxl2b, Ptgds, Ptges, Ptgis, Ptgs1, Ptgs2, Tbxas1

Pathway: indometacin pharmacodynamics pathway
The pathway of indometacin-target interaction and of the biochemical or physiological responses to drug. Indometacin is an inhibitor of cyclooxygenase enzymes and commonly used to reduce fever, pain and swelling in a wide range of conditions. Genetic variations can cause differences in the response of the organism to the drug.
Identifier: PW:0002315
Parent terms: is a indometacin drug pathway
